Organism: Allium sativum
Source: MapMan bin assignment (PLAZA 5.0)

Genes assigned to this bin (3):
- Asa1G01399
- Asa6G06663
- Asa1G02188

MapMan bin: Phytohormone action > brassinosteroid > perception and signal transduction > protein phosphatase (BSU/BSL)
Identifier: 11.3.2.2
Parent bin: Phytohormone action > brassinosteroid > perception and signal transduction
